Target: Nol4
Organism: Mus musculus (translated from human by orthology)
Evidence: text mining, prediction, high-throughput screens or automatic expansion of pathway diagrams; not curated as such by hand
Identifier: E9Q5X0

Text-mined or predicted regulation:
- Transcription factors without a cited paper, each regulates transcription of Nol4: Cebpa [JASPAR, PAZAR, DoRothEA confidence C]; Ctcf, E2f1, Egr1, Foxa1, Prdm14, Sox2, Stat1, Tfap2c [PAZAR, DoRothEA confidence D]; Mafb, Relb [ReMap, DoRothEA confidence D]